Tryptophan metabolism - Rhizobium tropici
KEGG pathway rtr00380
Organism: Rhizobium tropici (Prokaryotes > Bacteria > Alphaproteobacteria > Rhizobium)
Projected from a reference pathway through KEGG orthologs, so not all of it need apply to this organism.
Class: Metabolism > Amino acid metabolism

## Reactions
L-Tryptophan => L-Formylkynurenine. L-Tryptophan + Oxygen <=> L-Formylkynurenine (R00678, EC 1.13.11.11). Catalysed by tryptophan 2,3-dioxygenase: kynA (RTCIAT899_PC06335).
3-Hydroxy-L-kynurenine => 3-Hydroxyanthranilate. 3-Hydroxy-L-kynurenine + H2O <=> 3-Hydroxyanthranilate + L-Alanine (R02668, EC 3.7.1.3). Catalysed by kynureninase: kynU (RTCIAT899_PC06620).
5-Hydroxy-L-tryptophan => Serotonin. 5-Hydroxy-L-tryptophan <=> Serotonin + CO2 (R02701, EC 4.1.1.28). Catalysed by aromatic-L-amino-acid/L-tryptophan decarboxylase: RTCIAT899_CH00080, RTCIAT899_CH03350.
L-Tryptophan => Tryptamine. L-Tryptophan <=> Tryptamine + CO2 (R00685, EC 4.1.1.105, 4.1.1.28). Catalysed by aromatic-L-amino-acid/L-tryptophan decarboxylase: RTCIAT899_CH00080, RTCIAT899_CH03350.
3-Hydroxyanthranilate => Cinnavalininate. 2 3-Hydroxyanthranilate + 4 Oxygen <=> Cinnavalininate + 2 Superoxide + 2 Hydrogen peroxide + 2 H+ (R02670, EC 1.11.1.21). Catalysed by catalase-peroxidase: katG (RTCIAT899_PC06735).
Indole-3-acetaldehyde => Indole-3-acetate. Indole-3-acetaldehyde + NAD+ + H2O <=> Indole-3-acetate + NADH + H+ (R02678, EC 1.2.1.3). Catalysed by aldehyde dehydrogenase (NAD+): RTCIAT899_PC00075, RTCIAT899_PC01250, RTCIAT899_PC06200, RTCIAT899_PC08335.
(Indol-3-yl)acetamide => Indole-3-acetate. (Indol-3-yl)acetamide + H2O <=> Indole-3-acetate + Ammonia (R03096, EC 3.5.1.4). Catalysed by amidase: RTCIAT899_PC03600.
3-Indoleacetonitrile => (Indol-3-yl)acetamide. (Indol-3-yl)acetamide <=> 3-Indoleacetonitrile + H2O (R04020, EC 4.2.1.84). Catalysed by nitrile hydratase subunit alpha: nthA (RTCIAT899_CH10995); nitrile hydratase subunit beta: nthB (RTCIAT899_CH10990).
L-Formylkynurenine => Formylanthranilate. L-Formylkynurenine + H2O <=> Formylanthranilate + L-Alanine (R03936, EC 3.7.1.3). Catalysed by kynureninase: kynU.
L-Kynurenine => Anthranilate. L-Kynurenine + H2O <=> Anthranilate + L-Alanine (R00987, EC 3.7.1.3). Catalysed by kynureninase: kynU.
3-Hydroxykynurenamine => 4,8-Dihydroxyquinoline. 3-Hydroxykynurenamine + Oxygen <=> 4,8-Dihydroxyquinoline + Ammonia + Hydrogen peroxide (R04907, EC 1.4.3.4). Catalysed by monoamine oxidase: RTCIAT899_CH15020, iaaM (RTCIAT899_PB01965).
2-Oxoadipate => Glutaryl-CoA. 2-Oxoadipate + CoA + NAD+ <=> Glutaryl-CoA + CO2 + NADH + H+ (R01933, EC 1.2.1.-). Catalysed by dihydrolipoyl dehydrogenase: RTCIAT899_CH08615, RTCIAT899_CH16795; 2-oxoglutarate dehydrogenase E2 component (dihydrolipoamide succinyltransferase): sucB (RTCIAT899_CH16820), RTCIAT899_PC02370.
Glutaryl-CoA => Crotonoyl-CoA. Glutaryl-CoA + Electron-transferring flavoprotein <=> Crotonoyl-CoA + Reduced electron-transferring flavoprotein + CO2 (R02488, EC 1.3.8.6). Catalysed by glutaryl-CoA dehydrogenase: RTCIAT899_CH14280, RTCIAT899_PB02060.
Crotonoyl-CoA => (S)-3-Hydroxybutanoyl-CoA. (S)-3-Hydroxybutanoyl-CoA <=> Crotonoyl-CoA + H2O (R03026, EC 4.2.1.17). Catalysed by enoyl-CoA hydratase: RTCIAT899_CH02205; 3-hydroxyacyl-CoA dehydrogenase / enoyl-CoA hydratase / 3-hydroxybutyryl-CoA epimerase: RTCIAT899_CH03060.
(S)-3-Hydroxybutanoyl-CoA => Acetoacetyl-CoA. (S)-3-Hydroxybutanoyl-CoA + NAD+ <=> Acetoacetyl-CoA + NADH + H+ (R01975, EC 1.1.1.35). Catalysed by 3-hydroxyacyl-CoA dehydrogenase / enoyl-CoA hydratase / 3-hydroxybutyryl-CoA epimerase: RTCIAT899_CH03060.
Acetoacetyl-CoA => Acetyl-CoA. 2 Acetyl-CoA <=> CoA + Acetoacetyl-CoA (R00238, EC 2.3.1.9). Catalysed by acetyl-CoA C-acetyltransferase: RTCIAT899_CH03055, RTCIAT899_CH17580, RTCIAT899_CH18015, RTCIAT899_PB01930.
5-Hydroxykynurenine => 5-Hydroxykynurenamine. 5-Hydroxykynurenamine + CO2 <=> 5-Hydroxykynurenine (R04909, EC 4.1.1.28). Catalysed by aromatic-L-amino-acid/L-tryptophan decarboxylase: RTCIAT899_CH00080, RTCIAT899_CH03350.
5-Hydroxykynurenamine => 4,6-Dihydroxyquinoline. 5-Hydroxykynurenamine + H2O + Oxygen <=> 4,6-Dihydroxyquinoline + Ammonia + Hydrogen peroxide + H2O (R04908, EC 1.4.3.4). Catalysed by monoamine oxidase: RTCIAT899_CH15020, iaaM.
Serotonin => 5-Hydroxyindoleacetaldehyde. Serotonin + H2O + Oxygen <=> 5-Hydroxyindoleacetaldehyde + Ammonia + Hydrogen peroxide (R02908, EC 1.4.3.4). Catalysed by monoamine oxidase: RTCIAT899_CH15020, iaaM.
5-Hydroxyindoleacetaldehyde => 5-Hydroxyindoleacetate. 5-Hydroxyindoleacetaldehyde + NAD+ + H2O <=> 5-Hydroxyindoleacetate + H+ + NADH (R04903, EC 1.2.1.3). Catalysed by aldehyde dehydrogenase (NAD+): RTCIAT899_PC00075, RTCIAT899_PC01250, RTCIAT899_PC06200, RTCIAT899_PC08335.
Tryptamine => Indole-3-acetaldehyde. Tryptamine + H2O + Oxygen <=> Indole-3-acetaldehyde + Ammonia + Hydrogen peroxide (R02173, EC 1.4.3.4). Catalysed by monoamine oxidase: RTCIAT899_CH15020, iaaM.

## Compounds on the reference map, across all species
Acetyl-CoA; L-Tryptophan; Anthranilate; 2-Oxoadipate; L-Kynurenine; Indolepyruvate; Acetoacetyl-CoA; Tryptamine; Indole; Glutaryl-CoA; 3-Hydroxyanthranilate; Indole-3-acetaldehyde; 5-Hydroxy-L-tryptophan; Serotonin; Crotonoyl-CoA; Indole-3-acetate; Indole-3-ethanol; N-Acetylserotonin; 7,8-Dihydroxykynurenate; (S)-3-Hydroxybutanoyl-CoA; 7,8-Dihydro-7,8-dihydroxykynurenate; 4-(2-Aminophenyl)-2,4-dioxobutanoate; Melatonin; 4-Hydroxy-2-quinolinecarboxylic acid; 2-Aminophenol; 2-Aminophenoxazin-3-one; N-Acetylisatin; 2-Aminomuconate; N-Acetylindoxyl; Xanthurenic acid; (Indol-3-yl)acetamide; L-Formylkynurenine; 2,3-Dihydroxyindole; Indole-3-acetaldehyde oxime; 3-Indoleacetonitrile; 3-Hydroxy-L-kynurenine; (Indol-3-yl)glycolaldehyde; gamma-Oxalocrotonate; 2-Formylaminobenzaldehyde; Quinolinate; 2-Aminomuconate semialdehyde; 2-Amino-3-carboxymuconate semialdehyde; 5-Hydroxyindoleacetaldehyde; 5-Hydroxyindoleacetate; 3-Hydroxykynurenamine; 4,8-Dihydroxyquinoline; 5-Hydroxykynurenamine; 4,6-Dihydroxyquinoline; Cinnavalininate; 5-(3'-Carboxy-3'-oxopropenyl)-4,6-dihydroxypicolinate; Formyl-N-acetyl-5-methoxykynurenamine; 6-Hydroxymelatonin; 3-Methylindolepyruvate; 4-(2-Amino-3-hydroxyphenyl)-2,4-dioxobutanoate; 5-Hydroxyindolepyruvate; Formyl-5-hydroxykynurenamine; 5-Hydroxy-N-formylkynurenine; 5-Hydroxykynurenine; 4-(2-Amino-5-hydroxyphenyl)-2,4-dioxobutanoate; Formylanthranilate; 5-(2'-Formylethyl)-4,6-dihydroxypicolinate; 5-(2'-Carboxyethyl)-4,6-dihydroxypicolinate; 5-(3'-Carboxy-3'-oxopropyl)-4,6-dihydroxypicolinate; Indoxyl; 5-Methoxytryptamine; 5-Methoxyindoleacetate; 6-Hydroxykynurenate; 8-Methoxykynurenate; 3-Methoxyanthranilate; 5-Hydroxyindoleacetylglycine; 3-Methyldioxyindole; 2-Formaminobenzoylacetate; Glucobrassicin; N-Methylserotonin; N-Methyltryptamine; Skatole; Picolinic acid; Indolylmethylthiohydroximate; Indolylmethyl-desulfoglucosinolate; S-(Indolylmethylthiohydroximoyl)-L-cysteine; N-Hydroxyl-tryptamine; (R)-(Indol-3-yl)lactate; 2-Oxoindole-3-acetate; Didemethylasterriquinone D

## Related pathways
Glycolysis / Gluconeogenesis; Benzoate degradation; Phenylalanine, tyrosine and tryptophan biosynthesis; Aminobenzoate degradation; Nicotinate and nicotinamide metabolism
